One subsystem of EMBL GEMs Vagococcus teuberi DSM 21459, a genome-scale metabolic model of Vagococcus teuberi DSM 21459: 4 reactions and 3 genes.
The model file names no subsystems; reactions are grouped by the subsystem or pathway that their identifiers have in BiGG, VMH, KEGG or MetaCyc, so a group may be only a fragment of its pathway.

- L-Serine + 5,6,7,8-Tetrahydrofolate <=> Glycine + H2O + 5,10-Methylenetetrahydrofolate in the cytosol. Glycine hydroxymethyltransferase, reversible (EC 2.1.2.1), encoded by WP_071457219.1.
- Acetyl-CoA + Glycine <=> L-2-Amino-3-oxobutanoate + Coenzyme A in the cytosol. Glycine C-acetyltransferase (EC 2.3.1.37), no gene assigned.
- ATP + (R)-Glycerate => D-Glycerate 2-phosphate + ADP + H+ in the cytosol. Glycerate kinase (EC 2.7.1.31), no gene assigned.
- L-Serine => Ammonium + Pyruvate in the cytosol. L-serine deaminase (EC 4.3.1.19), encoded by WP_071456356.1 and WP_071456357.1.

Subsystem: Glycine and Serine Metabolism